Pathway: Inositol phosphate metabolism - Actinobacillus suis ATCC 33415
KEGG pathway ass00562
Organism: Actinobacillus suis ATCC 33415 (Prokaryotes > Bacteria > other Gammaproteobacteria > Actinobacillus)
The steps and any description are KEGG's general ones. This genome's genes are matched to them by orthology.
Class: Metabolism > Carbohydrate metabolism

Reactions
1D-myo-Inositol 3-phosphate => myo-Inositol. 1D-myo-Inositol 3-phosphate + H2O <=> myo-Inositol + Orthophosphate (R01187, EC 3.1.3.25). Catalysed by myo-inositol-1(or 4)-monophosphatase: ASU1_06150.
Inositol 1-phosphate => myo-Inositol. Inositol 1-phosphate + H2O <=> myo-Inositol + Orthophosphate (R01185, EC 3.1.3.25). Catalysed by myo-inositol-1(or 4)-monophosphatase: ASU1_06150.
Glycerone phosphate => D-Glyceraldehyde 3-phosphate. D-Glyceraldehyde 3-phosphate <=> Glycerone phosphate (R01015, EC 5.3.1.1). Catalysed by triosephosphate isomerase (TIM): tpiA (ASU1_07620).
myo-Inositol 4-phosphate => myo-Inositol. myo-Inositol 4-phosphate + H2O <=> myo-Inositol + Orthophosphate (R01186, EC 3.1.3.25). Catalysed by myo-inositol-1(or 4)-monophosphatase: ASU1_06150.
scyllo-Inositol <=> 2,4,6/3,5-Pentahydroxycyclohexanone. scyllo-Inositol + NADP+ <=> 2,4,6/3,5-Pentahydroxycyclohexanone + NADPH + H+ (R09954, EC 1.1.1.-). Catalysed by scyllo-inositol 2-dehydrogenase (NADP+): ASU1_08915.
